Pathway: Protein export - Patella vulgata (common limpet)
KEGG pathway pvul03060
Organism: Patella vulgata (common limpet) (Eukaryotes > Animals > other Protostomes > Mollusks)
Genes are placed on KEGG's reference pathway by orthology. The organism may not use every step.
Only part of this genome's gene assignments is listed here.
Class: Genetic Information Processing > Folding, sorting and degradation

Genes:
* 126819115: ATPase ASNA1 homolog [K01551; EC 7.3.2.7, 7.3.-.-]
* 126820540: signal recognition particle subunit SRP14 [K03104]
* 126814469: signal recognition particle subunit SRP19 [K03105]
* 126822540: signal recognition particle subunit SRP54 [K03106; EC 3.6.5.4]
* 126811105: signal recognition particle subunit SRP68 [K03107]
* 126815081: signal recognition particle subunit SRP72 [K03108]
* 126816902: YidC/Oxa1 family membrane protein insertase [K03217]
* 126831868: protein transport protein Sec61 subunit beta [K09481]
* 126808530: endoplasmic reticulum chaperone BiP isoform X1 [K09490; EC 5.6.1.10]
* 126808533: endoplasmic reticulum chaperone BiP isoform X1 [K09490; EC 5.6.1.10]
* 130010254: endoplasmic reticulum chaperone BiP-like [K09490; EC 5.6.1.10]
* 126811517: translocation protein SEC63 [K09540]
* 126821861: protein transport protein Sec61 subunit alpha [K10956]
* 126826893: signal recognition particle receptor subunit beta [K12272]
* 126826887: translocation protein SEC62 [K12275]
* 126809531: signal peptidase complex subunit 2 [K12947; EC 3.4.-.-]
* 126830254: signal peptidase complex subunit 3 [K12948; EC 3.4.-.-]
* 126815582: signal peptidase I [K13280; EC 3.4.21.89]
* 126829796: signal recognition particle receptor subunit alpha [K13431]
* 126819652: small glutamine-rich tetratricopeptide repeat-containing protein alpha [K16365]
* 126812061: guided entry of tail-anchored proteins factor 1 [K22384]
* 126812333: Golgi to ER traffic protein 4 homolog [K23387]
